Glutamate metabolism in Eggerthella lenta 22C
Subsystem of AGORA2 Eggerthella lenta 22C, a genome-scale metabolic model of Eggerthella lenta 22C, version 2.01. It holds 8 reactions and 16 genes.

- D-Glutamate ⇌ 5-Oxo-D-proline + Water in the cytosol. D-Glutamate hydro-lyase (cyclizing), encoded by Eggerthella_lenta_22C.CDS.932_CDS or Eggerthella_lenta_22C.CDS.932.
- D-Glutamate ⇌ L-glutamate in the cytosol. glutamate racemase (EC 5.1.1.3), encoded by Eggerthella_lenta_22C.CDS.1304 or Eggerthella_lenta_22C.CDS.1304_CDS. MetaNetX MNXR31606.
- ATP + L-glutamate + proton ⇌ ADP + L-Glutamyl 1-phosphate in the cytosol. ATP:L-glutamate 1-phosphotransferase, encoded by Eggerthella_lenta_22C.CDS.343_CDS or Eggerthella_lenta_22C.CDS.343.
- ATP + L-glutamate + Ammonium → ADP + L-glutamine + proton + hydrogenphosphate in the cytosol. Glutamine Synthetase (EC 6.3.1.2), encoded by (Eggerthella_lenta_22C.CDS.1565 or Eggerthella_lenta_22C.CDS.1565_CDS) or (Eggerthella_lenta_22C.CDS.1363 or Eggerthella_lenta_22C.CDS.1363_CDS). Rhea 16172; KEGG R00253; MetaNetX MNXR100024.
- 2 L-glutamate + Nicotinamide adenine dinucleotide phosphate ⇌ 2-Oxoglutarate + L-glutamine + proton + Nicotinamide adenine dinucleotide phosphate - reduced in the cytosol. L-Glutamate:NADP+ oxidoreductase (transaminating) (EC 1.4.1.13), encoded by (Eggerthella_lenta_22C.CDS.1780_CDS or Eggerthella_lenta_22C.CDS.1780) and unknown gene. MetaNetX MNXR31609.
- L-glutamate + Water + Nicotinamide adenine dinucleotide phosphate ⇌ 2-Oxoglutarate + proton + Nicotinamide adenine dinucleotide phosphate - reduced + Ammonium in the cytosol. glutamate dehydrogenase (NADP) (EC 1.4.1.4), encoded by Eggerthella_lenta_22C.CDS.317_CDS or Eggerthella_lenta_22C.CDS.317. MetaNetX MNXR82980.
- L-glutamate + proton → 4-Aminobutanoate + Carbon dioxide in the cytosol. Glutamate Decarboxylase (EC 4.1.1.15), encoded by Eggerthella_lenta_22C.CDS.2327 or Eggerthella_lenta_22C.CDS.2327_CDS. Rhea 17788; KEGG R00261; MetaNetX MNXR95942.
- 1-Pyrroline-5-carboxylate + 2 Water + Nicotinamide adenine dinucleotide → L-glutamate + proton + Nicotinamide adenine dinucleotide - reduced in the cytosol. 1-pyrroline-5-carboxylate dehydrogenase (EC 1.5.1.12), no gene assigned. MetaNetX MNXR69619.